Organism: Sulfurimicrobium lacus. Proteins placed by automatic annotation (unreviewed entries).

Sub-pathway: UDP-N-acetyl-alpha-D-glucosamine from N-acetyl-alpha-D-glucosamine 1-phosphate
Step 1 of 1: UDP-N-acetylglucosamine diphosphorylase (EC 2.7.7.23); glucosamine-1-phosphate N-acetyltransferase (EC 2.3.1.157). Genes: glmU (SKTS_36620, A0A6F8VIB4)
  N-acetyl-alpha-D-glucosamine 1-phosphate + UTP + H(+) = UDP-N-acetyl-alpha-D-glucosamine + diphosphate [RHEA:13509]
  alpha-D-glucosamine 1-phosphate + acetyl-CoA = N-acetyl-alpha-D-glucosamine 1-phosphate + CoA + H(+) [RHEA:13725]

Pathway: UDP-N-acetyl-alpha-D-glucosamine biosynthesis (nucleotide-sugar biosynthesis) in Sulfurimicrobium lacus.
